Organism: Lotus japonicus
Source: MapMan bin assignment (MapMan store resource 543)

Genes assigned to this bin (1):
- lotjagi5g1v0138700

MapMan bin: Cell wall organisation > cellulose > cellulose synthase complex (CSC) > CSC assembly > regulatory protein (STELLO)
Identifier: 21.1.1.2.1
Parent bin: Cell wall organisation > cellulose > cellulose synthase complex (CSC) > CSC assembly
